EMBL GEMs Mycobacterium noviomagense DSM 45145: Reactions with no subsystem
Organism: Mycobacterium noviomagense DSM 45145
20 reactions and 13 genes.

1. 4 carboxymuconolactone decarboxylase, EC 4.1.1.44
   4-Carboxymuconolactone → CO2 + H+ + 5-Oxo-4,5-dihydrofuran-2-acetate  (cytosol)
   Genes: WP_083085328.1

2. Cysteine lyase (nadph)
   L-Cysteine + H+ + NADPH → L-Alanine + Hydrogen sulfide + NADP+  (cytosol)
   Genes: WP_083089102.1

3. Biomass reaction
   0.000215957 10-Formyltetrahydrofolate + 0.497466 L-Alanine + 0.000215957 S-Adenosyl-L-methionine + 0.286451 L-Arginine + 0.233442 L-Asparagine + 0.233442 L-Aspartate + 52.4155 ATP + 0.00504062 Calcium + 0.00504062 Chloride + 0.000557809 CoA + 9.68419e-05 Co2+ + 0.129292 CTP + 0.000686609 Cu2+ + 0.0886878 L-Cysteine + 0.0253397 DATP + 0.0261638 DCTP + 0.0261638 DGTP + 0.0253397 DTTP + 0.000215957 FAD + 0.00650293 Fe2+ + 0.00756142 Fe3+ + 0.254849 L-Glutamine + 0.254849 L-Glutamate + 0.59329 Glycine + 0.208303 GTP + 47.0666 H2O + 0.0917461 L-Histidine + 0.281354 L-Isoleucine + 0.189029 Potassium + 0.436303 L-Leucine + 0.332324 L-Lysine + 0.148832 L-Methionine + 0.00840103 Magnesium + 0.000215957 5,10-Methylenetetrahydrofolate + 0.000669178 Mn2+ + 9.68419e-05 Menaquinol 8 + 0.00177318 NAD+ + 0.000432883 NADP+ + 0.179414 L-Phenylalanine + 0.214074 L-Proline + 0.000215957 Pyridoxal 5'-phosphate + 0.000215957 Riboflavin + 0.208977 L-Serine + 0.004201 Sulfate + 0.000215957 5,6,7,8-Tetrahydrofolate + 0.000215957 Thiamine diphosphate + 0.245675 L-Threonine + 0.0550478 L-Tryptophan + 0.133541 L-Tyrosine + 0.0968419 Undecaprenyl-diphospho-N-acetylmuramoyl-(N-acetylglucosamine)-L-ala-D-glu-meso-2,6-diaminopimeloyl-D-ala-D-ala + 0.139553 UTP + 0.409798 L-Valine + 0.000330231 Zinc → 52.2462 ADP + 52.2462 H+ + 52.242 Phosphate + 0.749462 Diphosphate  (cytosol)

4. 3 hydroxyacyl CoA dehydratase  3 hydroxydodecanoyl CoA
   (S)-3-Hydroxydodecanoyl-CoA ⇌ H2O + Trans Dodec 2 enoyl CoA  (cytosol)
   Genes: WP_083085448.1 or WP_083087606.1

5. NAD(P)H-flavin oxidoreductase, EC 1.5.1.39
   Reduced FMN + NADP+ → FMN + H+ + NADPH  (cytosol)
   Genes: WP_083087485.1

6. Glutaredoxin reductase, EC 1.8.4.2
   Glutaredoxin (oxidized) + 2 Reduced glutathione → Glutaredoxin (reduced) + Oxidized glutathione  (cytosol)
   Genes: WP_083086263.1

7. Carboxylic acid dissociation
   H+ + Bicarbonate ⇌ Carbonic acid  (cytosol)

8. 3 hydroxyacyl CoA dehydrogenase  acetoacetyl CoA
   Acetoacetyl-CoA + H+ + NADH ⇌ NAD+ + S 3 Hydroxybutyryl CoA  (cytosol)

9. 3 hydroxyacyl CoA dehydratase  3 hydroxybutanoyl CoA
   S 3 Hydroxybutyryl CoA ⇌ Crotonoyl-CoA + H2O  (cytosol)
   Genes: WP_083085448.1 or WP_083087606.1

10. 2-hydroxyhepta-2,4-diene-1,7-dioate isomerase
   2-Hydroxyhepta-2-4-dienedioate ⇌ 2-Oxohept-3-ene-1,7-dioate  (cytosol)

11. Acetohydroxy acid isomeroreductase, EC 1.1.1.86
   (S)-2-Acetolactate + H+ + NADPH → (R)-2,3-Dihydroxy-3-methylbutanoate + NADP+  (cytosol)
   Genes: WP_083088153.1

12. 3-ketoacyl-CoA thiolase, EC 2.3.1.9
   3-Oxohexanoyl-CoA + CoA → Acetyl-CoA + Butanoyl-CoA  (cytosol)
   Genes: WP_083084709.1 or WP_083087453.1 or WP_083088782.1

13. 3-ketoacyl-CoA thiolase, EC 2.3.1.9
   3-Oxooctanoyl-CoA + CoA → Acetyl-CoA + Hexanoyl-CoA (n-C6:0CoA)  (cytosol)
   Genes: WP_083084709.1 or WP_083087453.1 or WP_083088782.1

14. 3-ketoacyl-CoA thiolase, EC 2.3.1.9
   3-Oxodecanoyl-CoA + CoA → Acetyl-CoA + Octanoyl-CoA (n-C8:0CoA)  (cytosol)
   Genes: WP_083084709.1 or WP_083087453.1 or WP_083088782.1

15. 3-ketoacyl-CoA thiolase, EC 2.3.1.9
   3-Oxododecanoyl-CoA + CoA → Acetyl-CoA + Decanoyl-CoA (n-C10:0CoA)  (cytosol)
   Genes: WP_083084709.1 or WP_083087453.1 or WP_083088782.1

16. 3-ketoacyl-CoA thiolase, EC 2.3.1.9
   3-Oxotetradecanoyl-CoA + CoA → Acetyl-CoA + Dodecanoyl-CoA (n-C12:0CoA)  (cytosol)
   Genes: WP_083084709.1 or WP_083087453.1 or WP_083088782.1

17. 3-ketoacyl-CoA thiolase, EC 2.3.1.9
   3-Oxohexadecanoyl-CoA + CoA → Acetyl-CoA + Tetradecanoyl-CoA (n-C14:0CoA)  (cytosol)
   Genes: WP_083084709.1 or WP_083087453.1 or WP_083088782.1

18. Nicotinate phosphoribosyltransferase
   Nicotinate D-ribonucleotide + Diphosphate ⇌ H+ + Nicotinate + 5-Phospho-alpha-D-ribose 1-diphosphate  (cytosol)
   Genes: WP_083084009.1

19. Phosphoglycerate mutase, EC 5.4.2.12
   3-Phospho-D-glycerate ⇌ D-Glycerate 2-phosphate  (cytosol)
   Genes: WP_083088411.1

20. PPGKr, EC 3.1.3.9
   D-Glucose 6-phosphate + H2O → D-Glucose + Phosphate  (cytosol)
   Genes: WP_083086515.1